One subsystem of AGORA2 Bacteroides caccae ERR1022396, a genome-scale metabolic model of Bacteroides caccae ERR1022396, version 2.01: 334 reactions (part 2 of 2).

reaction | equation | compartment | EC | gene rule | PMID
Glycyl-L-tyrosine diffusion extracellular to periplasm | Glycyl-L-tyrosine [extracellular space] ⇌ Glycyl-L-tyrosine [periplasm] | several | - | - | -
Glycyl-L-tyrosine transport via ABC system, periplasmatic | ATP [cytosol] + Glycyl-L-tyrosine [periplasm] + H2O [cytosol] → ADP [cytosol] + Glycyl-L-tyrosine [cytosol] + H+ [cytosol] + phosphate [cytosol] | several | - | - | -
Glycine diffusion extracellular to periplasm | Glycine [extracellular space] ⇌ Glycine [periplasm] | several | - | - | -
GlcNAc-alpha-1,4-Core 1 diffusion extracellular to periplasm | GlcNAc-alpha-1,4-Core 1 [extracellular space] ⇌ GlcNAc-alpha-1,4-Core 1 [periplasm] | several | - | - | -
GlcNAc-alpha-1,4-Core 2 diffusion extracellular to periplasm | GlcNAc-alpha-1,4-Core 2 [extracellular space] ⇌ GlcNAc-alpha-1,4-Core 2 [periplasm] | several | - | - | -
Guanosine diffusion extracellular to periplasm | Guanosine [extracellular space] ⇌ Guanosine [periplasm] | several | - | - | -
Guanosine Transport in via Proton Symport Reversible, periplasmatic | Guanosine [periplasm] + H+ [periplasm] ⇌ Guanosine [cytosol] + H+ [cytosol] | several | - | - | -
Water diffusion extracellular to periplasm | H2O [extracellular space] ⇌ H2O [periplasm] | several | - | - | -
H2O Transport via Diffusion, periplasmatic | H2O [periplasm] ⇌ H2O [cytosol] | several | - | - | -
Hydrogen sulfide diffusion extracellular to periplasm | Hydrogen sulfide [extracellular space] ⇌ Hydrogen sulfide [periplasm] | several | - | - | -
h2s transport (diffusion), periplasmatic | Hydrogen sulfide [periplasm] ⇌ Hydrogen sulfide [cytosol] | several | - | - | -
hydrogen transport, periplasmatic | Hydrogen [cytosol] ⇌ Hydrogen [periplasm] | several | - | - | -
Hydrogen diffusion extracellular to periplasm | Hydrogen [extracellular space] ⇌ Hydrogen [periplasm] | several | - | - | -
hyaluronan degradation product 1 diffusion extracellular to periplasm | hyaluronan degradation product 1 [extracellular space] ⇌ hyaluronan degradation product 1 [periplasm] | several | - | - | -
hyaluronan biosynthesis, precursor 1 diffusion extracellular to periplasm | hyaluronan biosynthesis, precursor 1 [extracellular space] ⇌ hyaluronan biosynthesis, precursor 1 [periplasm] | several | - | - | -
hyaluronan diffusion extracellular to periplasm | hyaluronan [extracellular space] ⇌ hyaluronan [periplasm] | several | - | - | -
Mercury (Hg+2) ABC transporter, periplasmatic | ATP [cytosol] + H2O [cytosol] + Hg2+ [cytosol] → ADP [cytosol] + H+ [cytosol] + Hg2+ [periplasm] + phosphate [cytosol] | several | - | - | -
Hg2+ diffusion extracellular to periplasm | Hg2+ [extracellular space] ⇌ Hg2+ [periplasm] | several | - | - | -
Homogalacturonan, 100 galacturonate residues. Assumed to be methylated/ acetylated in every 5th residue. Citrus HG consists of 7... <Preview truncated at 128 characters> | Homogalacturonan, 100 galacturonate residues. Assumed to be methylated/ acetylated in every 5th residue. Citrus HG consists of 7... <Preview truncated at 128 characters> [extracellular space] ⇌ Homogalacturonan, 100 galacturonate residues. Assumed to be methylated/ acetylated in every 5th residue. Citrus HG consists of 7... <Preview truncated at 128 characters> [periplasm] | several | - | - | -
proton diffusion extracellular to periplasm | H+ [extracellular space] ⇌ H+ [periplasm] | several | - | - | -
L-iduronate diffusion extracellular to periplasm | L-iduronate [extracellular space] ⇌ L-iduronate [periplasm] | several | - | - | -
L-isoleucine diffusion extracellular to periplasm | L-isoleucine [extracellular space] ⇌ L-isoleucine [periplasm] | several | - | - | -
L-isoleucine reversible transport via proton symport, periplasmatic | H+ [periplasm] + L-isoleucine [periplasm] ⇌ H+ [cytosol] + L-isoleucine [cytosol] | several | - | - | -
Inosine diffusion extracellular to periplasm | Inosine [extracellular space] ⇌ Inosine [periplasm] | several | - | - | -
Inosine Transport in via Proton Symport, Reversible, periplasmatic | H+ [periplasm] + Inosine [periplasm] ⇌ H+ [cytosol] + Inosine [cytosol] | several | - | - | -
Chicory inulin, 30 monosaccharide units (29 fru, 1 glc) on average diffusion extracellular to periplasm | Chicory inulin [extracellular space] ⇌ Chicory inulin [periplasm] | several | - | - | -
Isobutyrate, 2-Methylpropanoate diffusion extracellular to periplasm | Isobutyrate, 2-Methylpropanoate [extracellular space] ⇌ Isobutyrate, 2-Methylpropanoate [periplasm] | several | - | - | -
Isobutyrate transport via proton symport, periplasmatic | H+ [periplasm] + Isobutyrate, 2-Methylpropanoate [periplasm] ⇌ H+ [cytosol] + Isobutyrate, 2-Methylpropanoate [cytosol] | several | - | - | -
Isocaproate diffusion extracellular to periplasm | Isocaproate [extracellular space] ⇌ Isocaproate [periplasm] | several | - | - | -
Isocaproate transport via proton symport, periplasmatic | H+ [periplasm] + Isocaproate [periplasm] ⇌ H+ [cytosol] + Isocaproate [cytosol] | several | - | - | -
Isovalerate, 3-Methylbutanoate diffusion extracellular to periplasm | Isovalerate, 3-Methylbutanoate [extracellular space] ⇌ Isovalerate, 3-Methylbutanoate [periplasm] | several | - | - | -
Isovalerate transport via proton symport, periplasmatic | H+ [periplasm] + Isovalerate, 3-Methylbutanoate [periplasm] ⇌ H+ [cytosol] + Isovalerate, 3-Methylbutanoate [cytosol] | several | - | - | -
Kestopentaose (4 fru, 1 glc inulin-type fructo-oligosaccharide) diffusion extracellular to periplasm | Kestopentaose (4 fru, 1 glc inulin-type fructo-oligosaccharide) [extracellular space] ⇌ Kestopentaose (4 fru, 1 glc inulin-type fructo-oligosaccharide) [periplasm] | several | - | - | -
Kestotetraose (3 fru, 1 glc inulin-type fructo-oligosaccharide) diffusion extracellular to periplasm | Kestotetraose (3 fru, 1 glc inulin-type fructo-oligosaccharide) [extracellular space] ⇌ Kestotetraose (3 fru, 1 glc inulin-type fructo-oligosaccharide) [periplasm] | several | - | - | -
Kestose (2 fru, 1 glc inulin-type fructo-oligosaccharide) diffusion extracellular to periplasm | Kestose (2 fru, 1 glc inulin-type fructo-oligosaccharide) [extracellular space] ⇌ Kestose (2 fru, 1 glc inulin-type fructo-oligosaccharide) [periplasm] | several | - | - | -
potassium diffusion extracellular to periplasm | potassium [extracellular space] ⇌ potassium [periplasm] | several | - | - | -
potassium transport via uniport reversible (facilitated diffusion), periplasmatic | potassium [periplasm] ⇌ potassium [cytosol] | several | - | - | -
potassium proton antiporter irreversible, periplasmatic | H+ [periplasm] + potassium [cytosol] → H+ [cytosol] + potassium [periplasm] | several | - | - | -
D-lactate diffusion extracellular to periplasm | D-lactate [extracellular space] ⇌ D-lactate [periplasm] | several | - | - | -
D-Lactate Transport via Proton Symport, periplasmatic | H+ [periplasm] + D-lactate [periplasm] ⇌ H+ [cytosol] + D-lactate [cytosol] | several | - | - | -
L-lactate diffusion extracellular to periplasm | L-lactate [extracellular space] ⇌ L-lactate [periplasm] | several | - | - | -
L-Lactate Reversible Transport via Proton Symport, periplasmatic | H+ [periplasm] + L-lactate [periplasm] ⇌ H+ [cytosol] + L-lactate [cytosol] | several | - | - | -
Lactose diffusion extracellular to periplasm | Lactose [extracellular space] ⇌ Lactose [periplasm] | several | - | - | -
lactose transport via ABC system (import), periplasmatic | ATP [cytosol] + H2O [cytosol] + Lactose [periplasm] → ADP [cytosol] + H+ [cytosol] + Lactose [cytosol] + phosphate [cytosol] | several | - | - | -
L-leucine diffusion extracellular to periplasm | L-leucine [extracellular space] ⇌ L-leucine [periplasm] | several | - | - | -
L-leucine reversible transport via proton symport, periplasmatic | H+ [periplasm] + L-leucine [periplasm] ⇌ H+ [cytosol] + L-leucine [cytosol] | several | - | - | -
L-lysine diffusion extracellular to periplasm | L-lysine [extracellular space] ⇌ L-lysine [periplasm] | several | - | - | -
L-lysine transport out via proton antiport reversible, periplasmatic | H+ [periplasm] + L-lysine [cytosol] ⇌ H+ [cytosol] + L-lysine [periplasm] | several | - | - | -
Maltose diffusion extracellular to periplasm | Maltose [extracellular space] ⇌ Maltose [periplasm] | several | - | - | -
maltose transport via ABC system, periplasmatic | ATP [cytosol] + H2O [cytosol] + Maltose [periplasm] → ADP [cytosol] + H+ [cytosol] + Maltose [cytosol] + phosphate [cytosol] | several | 3.6.3.19 | - | -
mannotriose (beta-1,4) diffusion extracellular to periplasm | mannotriose (beta-1,4) [extracellular space] ⇌ mannotriose (beta-1,4) [periplasm] | several | - | - | -
mannotriose transport via ABC transporter, periplasmatic | ATP [cytosol] + H2O [cytosol] + mannotriose (beta-1,4) [periplasm] → ADP [cytosol] + H+ [cytosol] + mannotriose (beta-1,4) [cytosol] + phosphate [cytosol] | several | - | - | -
D-Mannose diffusion extracellular to periplasm | D-Mannose [extracellular space] ⇌ D-Mannose [periplasm] | several | - | - | -
mannose transport via ABC transporter, periplasmatic | ATP [cytosol] + H2O [cytosol] + D-Mannose [periplasm] → ADP [cytosol] + H+ [cytosol] + D-Mannose [cytosol] + phosphate [cytosol] | several | - | - | -
Melibiose diffusion extracellular to periplasm | Melibiose [extracellular space] ⇌ Melibiose [periplasm] | several | - | - | -
melibiose transport via ABC system (import), periplasmatic | ATP [cytosol] + H2O [cytosol] + Melibiose [periplasm] → ADP [cytosol] + H+ [cytosol] + Melibiose [cytosol] + phosphate [cytosol] | several | - | - | -
methanol diffusion extracellular to periplasm | methanol [extracellular space] ⇌ methanol [periplasm] | several | - | - | -
Methanol Diffusion, periplasmatic | methanol [periplasm] ⇌ methanol [cytosol] | several | - | - | -
L-methionyl-L-alanine diffusion extracellular to periplasm | L-methionyl-L-alanine [extracellular space] ⇌ L-methionyl-L-alanine [periplasm] | several | - | - | -
L-methionyl-L-alanine transport via ABC system, periplasmatic | ATP [cytosol] + H2O [cytosol] + L-methionyl-L-alanine [periplasm] → ADP [cytosol] + H+ [cytosol] + L-methionyl-L-alanine [cytosol] + phosphate [cytosol] | several | - | - | -
L-methionine diffusion extracellular to periplasm | L-methionine [extracellular space] ⇌ L-methionine [periplasm] | several | - | - | -
L-methionine reversible transport via proton symport, periplasmatic | H+ [periplasm] + L-methionine [periplasm] ⇌ H+ [cytosol] + L-methionine [cytosol] | several | - | - | -
magnesium diffusion extracellular to periplasm | magnesium [extracellular space] ⇌ magnesium [periplasm] | several | - | - | -
magnesium transport via ABC system, periplasmatic | ATP [cytosol] + H2O [cytosol] + magnesium [periplasm] → ADP [cytosol] + H+ [cytosol] + magnesium [cytosol] + phosphate [cytosol] | several | - | - | -
magnesium transport in/out via permease (no H+), periplasmatic | magnesium [cytosol] ⇌ magnesium [periplasm] | several | - | - | -
Menaquinone Secretion/ Uptake (Menaquinone 8), periplasmatic | Menaquinone 8 [cytosol] ⇌ Menaquinone 8 [periplasm] | several | - | - | -
Menaquinone 8 diffusion extracellular to periplasm | Menaquinone 8 [extracellular space] ⇌ Menaquinone 8 [periplasm] | several | - | - | -
Mn2+ diffusion extracellular to periplasm | Mn2+ [extracellular space] ⇌ Mn2+ [periplasm] | several | - | - | -
manganese transport in via proton symport, periplasmatic | H+ [periplasm] + Mn2+ [periplasm] → H+ [cytosol] + Mn2+ [cytosol] | several | - | - | -
Sodium diffusion extracellular to periplasm | Sodium [extracellular space] ⇌ Sodium [periplasm] | several | - | - | -
Nicotinic acid transport by proton symport reversible, periplasmatic | H+ [cytosol] + Nicotinate [cytosol] ⇌ H+ [periplasm] + Nicotinate [periplasm] | several | - | - | -
Nicotinate diffusion extracellular to periplasm | Nicotinate [extracellular space] ⇌ Nicotinate [periplasm] | several | - | - | -
Sodium Proton Antiporter (H:Na Is 1:1), periplasmatic | H+ [periplasm] + Sodium [cytosol] ⇌ H+ [cytosol] + Sodium [periplasm] | several | - | - | -
Nicotinamide transport by proton symport reversible, periplasmatic | H+ [cytosol] + Nicotinamide [cytosol] ⇌ H+ [periplasm] + Nicotinamide [periplasm] | several | - | - | -
Nicotinamide diffusion extracellular to periplasm | Nicotinamide [extracellular space] ⇌ Nicotinamide [periplasm] | several | - | - | -
Transport of Ammonium ion, periplasmatic | Ammonium [periplasm] ⇌ Ammonium [cytosol] | several | - | - | -
Ammonium diffusion extracellular to periplasm | Ammonium [extracellular space] ⇌ Ammonium [periplasm] | several | - | - | -
O2 transport in via diffusion, periplasmatic | O2 [periplasm] → O2 [cytosol] | several | - | - | -
O2 diffusion extracellular to periplasm | O2 [extracellular space] ⇌ O2 [periplasm] | several | - | - | -
octadecanoate (n-C18:0) diffusion extracellular to periplasm | octadecanoate (n-C18:0) [extracellular space] ⇌ octadecanoate (n-C18:0) [periplasm] | several | - | - | -
Octadecanoate transport via proton symport, periplasmatic | H+ [periplasm] + octadecanoate (n-C18:0) [periplasm] → H+ [cytosol] + octadecanoate (n-C18:0) [cytosol] | several | - | - | -
Lead diffusion extracellular to periplasm | Lead [extracellular space] ⇌ Lead [periplasm] | several | - | - | -
Lead (Pb+2) ABC transporter, periplasmatic | ATP [cytosol] + H2O [cytosol] + Lead [cytosol] → ADP [cytosol] + H+ [cytosol] + Lead [periplasm] + phosphate [cytosol] | several | - | - | -
pectins diffusion extracellular to periplasm | pectins [extracellular space] ⇌ pectins [periplasm] | several | - | - | -
Protoheme diffusion extracellular to periplasm | Protoheme [extracellular space] ⇌ Protoheme [periplasm] | several | - | - | -
Heme transport via ABC system, periplasmatic | ATP [cytosol] + H2O [cytosol] + Protoheme [periplasm] → ADP [cytosol] + H+ [cytosol] + Protoheme [cytosol] + phosphate [cytosol] | several | - | - | -
L-phenylalanine diffusion extracellular to periplasm | L-phenylalanine [extracellular space] ⇌ L-phenylalanine [periplasm] | several | - | - | -
L-phenylalanine reversible transport via proton symport, periplasmatic | H+ [periplasm] + L-phenylalanine [periplasm] ⇌ H+ [cytosol] + L-phenylalanine [cytosol] | several | - | - | -
phosphate transport via ABC system, periplasmatic | ATP [cytosol] + H2O [cytosol] + phosphate [periplasm] → ADP [cytosol] + H+ [cytosol] + 2 phosphate [cytosol] | several | - | - | -
PIt6b irreversible, periplasmatic | H+ [periplasm] + phosphate [periplasm] → H+ [cytosol] + phosphate [cytosol] | several | - | - | -
PIt7ir, periplasmatic | 3 Sodium [periplasm] + phosphate [periplasm] → 3 Sodium [cytosol] + phosphate [cytosol] | several | - | - | -
hydrogenphosphate diffusion extracellular to periplasm | phosphate [extracellular space] ⇌ phosphate [periplasm] | several | - | - | -
(R)-Pantothenate diffusion extracellular to periplasm | (R)-Pantothenate [extracellular space] ⇌ (R)-Pantothenate [periplasm] | several | - | - | -
Pantothenate transport via ECF transporter, periplasmatic | ATP [cytosol] + H2O [cytosol] + (R)-Pantothenate [periplasm] → ADP [cytosol] + H+ [cytosol] + phosphate [cytosol] + (R)-Pantothenate [cytosol] | several | - | - | -
Propionate transport via proton symport reversible, periplasmatic | H+ [cytosol] + Propionate [cytosol] ⇌ H+ [periplasm] + Propionate [periplasm] | several | - | - | -
propionate diffusion extracellular to periplasm | Propionate [extracellular space] ⇌ Propionate [periplasm] | several | - | - | -
Diphosphate export via proton symport, periplasmatic | H+ [cytosol] + Diphosphate [cytosol] → H+ [periplasm] + Diphosphate [periplasm] | several | - | - | -
Diphosphate diffusion extracellular to periplasm | Diphosphate [extracellular space] ⇌ Diphosphate [periplasm] | several | - | - | -
L-proline diffusion extracellular to periplasm | L-proline [extracellular space] ⇌ L-proline [periplasm] | several | - | - | -
proline transporter, periplasmatic | Sodium [periplasm] + L-proline [periplasm] ⇌ Sodium [cytosol] + L-proline [cytosol] | several | - | - | -
Putrescine diffusion extracellular to periplasm | Putrescine [extracellular space] ⇌ Putrescine [periplasm] | several | - | - | -
Putrescine-ABC transport, periplasmatic | ATP [cytosol] + H2O [cytosol] + Putrescine [periplasm] → ADP [cytosol] + H+ [cytosol] + phosphate [cytosol] + Putrescine [cytosol] | several | 3.6.3.31 | - | -
Pyridoxamine diffusion extracellular to periplasm | Pyridoxamine [extracellular space] ⇌ Pyridoxamine [periplasm] | several | - | - | -
Pyridoxamine transport via ECF transporter, periplasmatic | ATP [cytosol] + H2O [cytosol] + Pyridoxamine [periplasm] → ADP [cytosol] + H+ [cytosol] + phosphate [cytosol] + Pyridoxamine [cytosol] | several | - | - | -
Pyridoxine diffusion extracellular to periplasm | Pyridoxine [extracellular space] ⇌ Pyridoxine [periplasm] | several | - | - | -
Pyridoxine transport via ECF transporter, periplasmatic | ATP [cytosol] + H2O [cytosol] + Pyridoxine [periplasm] → ADP [cytosol] + H+ [cytosol] + phosphate [cytosol] + Pyridoxine [cytosol] | several | - | - | -
pyruvate diffusion extracellular to periplasm | Pyruvate [extracellular space] ⇌ Pyruvate [periplasm] | several | - | - | -
Raffinose diffusion extracellular to periplasm | Raffinose [extracellular space] ⇌ Raffinose [periplasm] | several | - | - | -
raffinose transport via ABC system (import), periplasmatic | ATP [cytosol] + H2O [cytosol] + Raffinose [periplasm] → ADP [cytosol] + H+ [cytosol] + phosphate [cytosol] + Raffinose [cytosol] | several | - | - | -
Potato rhamnogalacturonan I transport extracellular to periplasmatic | Potato rhamnogalacturonan I, MW assumed ~200000, 62 galur, 20 rmn, 12 gal, 3 arab-L, 1 xyl-D (www.megazyme.com, PMID: 16661590) [extracellular space] ⇌ Potato rhamnogalacturonan I, MW assumed ~200000, 62 galur, 20 rmn, 12 gal, 3 arab-L, 1 xyl-D (www.megazyme.com, PMID: 16661590) [periplasm] | several | - | - | -
Riboflavin diffusion extracellular to periplasm | Riboflavin [extracellular space] ⇌ Riboflavin [periplasm] | several | - | - | -
riboflavin transport in via proton symport reversible, periplasmatic | H+ [periplasm] + Riboflavin [periplasm] ⇌ H+ [cytosol] + Riboflavin [cytosol] | several | - | - | -
D-ribose diffusion extracellular to periplasm | D-ribose [extracellular space] ⇌ D-ribose [periplasm] | several | - | - | -
D-ribose transport via ABC system, periplasmatic | ATP [cytosol] + H2O [cytosol] + D-ribose [periplasm] → ADP [cytosol] + H+ [cytosol] + phosphate [cytosol] + D-ribose [cytosol] | several | 3.6.3.17 | - | -
L-Rhamnose diffusion extracellular to periplasm | L-Rhamnose [extracellular space] ⇌ L-Rhamnose [periplasm] | several | - | - | -
L-rhamnose transport via proton symport, periplasmatic | H+ [periplasm] + L-Rhamnose [periplasm] ⇌ H+ [cytosol] + L-Rhamnose [cytosol] | several | - | - | -
Salicin diffusion extracellular to periplasm | Salicin [extracellular space] ⇌ Salicin [periplasm] | several | - | - | -
salicin transport via PEP:Pyr PTS, periplasmatic | Phosphoenolpyruvate [cytosol] + Salicin [periplasm] → Pyruvate [cytosol] + Salicin 6-phosphate [cytosol] | several | - | - | -
L-serine diffusion extracellular to periplasm | L-serine [extracellular space] ⇌ L-serine [periplasm] | several | - | - | -
L-serine reversible transport via proton symport, periplasmatic | H+ [periplasm] + L-serine [periplasm] ⇌ H+ [cytosol] + L-serine [cytosol] | several | - | - | -
protein-linked serine or threonine residue (O-glycosylation site) diffusion extracellular to periplasm | protein-linked serine or threonine residue (O-glycosylation site) [extracellular space] ⇌ protein-linked serine or threonine residue (O-glycosylation site) [periplasm] | several | - | - | -
Siroheme diffusion extracellular to periplasm | Siroheme [extracellular space] ⇌ Siroheme [periplasm] | several | - | - | -
Siroheme transport via ABC system, periplasmatic | ATP [cytosol] + H2O [cytosol] + Siroheme [periplasm] → ADP [cytosol] + H+ [cytosol] + phosphate [cytosol] + Siroheme [cytosol] | several | - | - | -
sulfate diffusion extracellular to periplasm | sulfate [extracellular space] ⇌ sulfate [periplasm] | several | - | - | -
sulfate transport in via proton symport, periplasmatic | H+ [periplasm] + sulfate [periplasm] ⇌ H+ [cytosol] + sulfate [cytosol] | several | - | - | -
Spermidine diffusion extracellular to periplasm | Spermidine [extracellular space] ⇌ Spermidine [periplasm] | several | - | - | -
spermidine transport via ABC system, periplasmatic | ATP [cytosol] + H2O [cytosol] + Spermidine [periplasm] → ADP [cytosol] + H+ [cytosol] + phosphate [cytosol] + Spermidine [cytosol] | several | 3.6.3.31 | - | -
sialyl-Tn antigen diffusion extracellular to periplasm | sialyl-Tn antigen [extracellular space] ⇌ sialyl-Tn antigen [periplasm] | several | - | - | -
starch, structure 1 (1,6-{7[1,4-Glc], 4[1,4-Glc]}) diffusion extracellular to periplasm | starch, structure 1 (1,6-{7[1,4-Glc], 4[1,4-Glc]}) [extracellular space] ⇌ starch, structure 1 (1,6-{7[1,4-Glc], 4[1,4-Glc]}) [periplasm] | several | - | - | -
starch, structure 2 (1,6-{2[1,4-Glc], [1,4-Glc]}) diffusion extracellular to periplasm | starch, structure 2 (1,6-{2[1,4-Glc], [1,4-Glc]}) [extracellular space] ⇌ starch, structure 2 (1,6-{2[1,4-Glc], [1,4-Glc]}) [periplasm] | several | - | - | -
Stachyose diffusion extracellular to periplasm | Stachyose [extracellular space] ⇌ Stachyose [periplasm] | several | - | - | -
stachyose transport via ABC system (import), periplasmatic | ATP [cytosol] + H2O [cytosol] + Stachyose [periplasm] → ADP [cytosol] + H+ [cytosol] + phosphate [cytosol] + Stachyose [cytosol] | several | - | - | -
sialyl-T antigen diffusion extracellular to periplasm | sialyl-T antigen [extracellular space] ⇌ sialyl-T antigen [periplasm] | several | - | - | -
Succinate diffusion extracellular to periplasm | Succinate [extracellular space] ⇌ Succinate [periplasm] | several | - | - | -
succinate transport via proton symport, periplasmatic | H+ [periplasm] + Succinate [periplasm] ⇌ H+ [cytosol] + Succinate [cytosol] | several | - | - | -
Sucrose diffusion extracellular to periplasm | Sucrose [extracellular space] ⇌ Sucrose [periplasm] | several | - | - | -
sucrose transport in via proton symport, periplasmatic | H+ [periplasm] + Sucrose [periplasm] → H+ [cytosol] + Sucrose [cytosol] | several | - | - | -
Thiamin diffusion extracellular to periplasm | Thiamin [extracellular space] ⇌ Thiamin [periplasm] | several | - | - | -
thiamine transport via ABC system, periplasmatic | ATP [cytosol] + H2O [cytosol] + Thiamin [periplasm] → ADP [cytosol] + H+ [cytosol] + phosphate [cytosol] + Thiamin [cytosol] | several | - | - | -
L-threonine diffusion extracellular to periplasm | L-threonine [extracellular space] ⇌ L-threonine [periplasm] | several | - | - | -
L-threonine reversible transport via proton symport, periplasmatic | H+ [periplasm] + L-threonine [periplasm] ⇌ H+ [cytosol] + L-threonine [cytosol] | several | - | - | -
Thymidine diffusion extracellular to periplasm | Thymidine [extracellular space] ⇌ Thymidine [periplasm] | several | - | - | -
Thymidine Transport in via Proton Symport Reversible, periplasmatic | H+ [periplasm] + Thymidine [periplasm] ⇌ H+ [cytosol] + Thymidine [cytosol] | several | - | - | -
Tn antigen diffusion extracellular to periplasm | Tn antigen [extracellular space] ⇌ Tn antigen [periplasm] | several | - | - | -
Trehalose diffusion extracellular to periplasm | Trehalose [extracellular space] ⇌ Trehalose [periplasm] | several | - | - | -
trehalose  transport via ABC system, periplasmatic | ATP [cytosol] + H2O [cytosol] + Trehalose [periplasm] → ADP [cytosol] + H+ [cytosol] + phosphate [cytosol] + Trehalose [cytosol] | several | - | - | -
L-tryptophan diffusion extracellular to periplasm | L-tryptophan [extracellular space] ⇌ L-tryptophan [periplasm] | several | - | - | -
L-tryptophan reversible transport via proton symport, periplasmatic | H+ [periplasm] + L-tryptophan [periplasm] ⇌ H+ [cytosol] + L-tryptophan [cytosol] | several | - | - | -
tetradecanoate (n-C14:0) diffusion extracellular to periplasm | tetradecanoate (n-C14:0) [extracellular space] ⇌ tetradecanoate (n-C14:0) [periplasm] | several | - | - | -
Tetradecanoate transport via proton symport, periplasmatic | H+ [periplasm] + tetradecanoate (n-C14:0) [periplasm] → H+ [cytosol] + tetradecanoate (n-C14:0) [cytosol] | several | - | - | -
L-tyrosine diffusion extracellular to periplasm | L-tyrosine [extracellular space] ⇌ L-tyrosine [periplasm] | several | - | - | -
L-tyrosine reversible transport via proton symport, periplasmatic | H+ [periplasm] + L-tyrosine [periplasm] ⇌ H+ [cytosol] + L-tyrosine [cytosol] | several | - | - | -
T antigen (core 1) diffusion extracellular to periplasm | T antigen (core 1) [extracellular space] ⇌ T antigen (core 1) [periplasm] | several | - | - | -
uracil diffusion extracellular to periplasm | uracil [extracellular space] ⇌ uracil [periplasm] | several | - | - | -
uracil transport in via proton symport, periplasmatic | H+ [periplasm] + uracil [periplasm] → H+ [cytosol] + uracil [cytosol] | several | - | - | -
Urea diffusion extracellular to periplasm | Urea [extracellular space] ⇌ Urea [periplasm] | several | - | - | -
Urea Transport via Facilitate Diffusion, periplasmatic | Urea [periplasm] ⇌ Urea [cytosol] | several | - | - | -
Uridine diffusion extracellular to periplasm | Uridine [extracellular space] ⇌ Uridine [periplasm] | several | - | - | -
Uridine Transport in via Proton Symport Reversible, periplasmatic | H+ [periplasm] + Uridine [periplasm] ⇌ H+ [cytosol] + Uridine [cytosol] | several | - | - | -
L-valine diffusion extracellular to periplasm | L-valine [extracellular space] ⇌ L-valine [periplasm] | several | - | - | -
L-valine reversible transport via proton symport, periplasmatic | H+ [periplasm] + L-valine [periplasm] ⇌ H+ [cytosol] + L-valine [cytosol] | several | - | - | -
Xanthine diffusion extracellular to periplasm | Xanthine [extracellular space] ⇌ Xanthine [periplasm] | several | - | - | -
xanthine transport in via proton symport, periplasmatic | H+ [periplasm] + Xanthine [periplasm] → H+ [cytosol] + Xanthine [cytosol] | several | - | - | -
aldehydo-D-xylose diffusion extracellular to periplasm | aldehydo-D-xylose [extracellular space] ⇌ aldehydo-D-xylose [periplasm] | several | - | - | -
D-xylose transport via ABC system, periplasmatic | ATP [cytosol] + H2O [cytosol] + aldehydo-D-xylose [periplasm] → ADP [cytosol] + H+ [cytosol] + phosphate [cytosol] + aldehydo-D-xylose [cytosol] | several | - | - | -
D-Xylose Reversible Transport, periplasmatic | aldehydo-D-xylose [periplasm] ⇌ aldehydo-D-xylose [cytosol] | several | - | - | -
Zinc diffusion extracellular to periplasm | Zinc [extracellular space] ⇌ Zinc [periplasm] | several | - | - | -
zinc transport via ABC system, periplasmatic | ATP [cytosol] + H2O [cytosol] + Zinc [periplasm] → ADP [cytosol] + H+ [cytosol] + phosphate [cytosol] + Zinc [cytosol] | several | 3.6.3.5 | - | -
Diffusion, periplasmatic | Pyridoxal 5-phosphate [periplasm] ⇌ Pyridoxal 5-phosphate [cytosol] | several | - | - | -

Subsystem: Transport, periplasmatic